# Viral life cycle - HIV-1 - Thiomonas arsenitoxydans
KEGG pathway thi03250
Organism: Thiomonas arsenitoxydans (Prokaryotes > Bacteria > Betaproteobacteria > Thiomonas)
Genes are placed on KEGG's reference pathway by orthology. The organism may not use every step.
Class: Genetic Information Processing > Information processing in viruses

Genes:
- ppiA (THI_0441): Peptidyl-prolyl cis-trans isomerase A precursor (PPIase A) (Rotamase A) (Cyclophilin A) [K03767; EC 5.2.1.8]
